NAD(+) biosynthesis in Paraburkholderia pallida

Class: Cofactor biosynthesis. Proteins placed by automatic annotation (unreviewed entries).

Sub-pathway: iminoaspartate from L-aspartate (dehydrogenase route)
Step 1 of 1: aspartate dehydrogenase (EC 1.4.1.21). Genes: nadX (E1956_21805, A0A4P7CUK5), nadX (E1956_41210, A0A4P7DA06)
  L-aspartate + NADP(+) + H2O = oxaloacetate + NH4(+) + NADPH + H(+) [RHEA:11784]
  L-aspartate + NAD(+) + H2O = oxaloacetate + NH4(+) + NADH + H(+) [RHEA:11788]

Sub-pathway: iminoaspartate from L-aspartate (oxidase route)
Step 1 of 1: L-aspartate oxidase (EC 1.4.3.16). Genes: nadB (E1956_06525, A0A4P7CQL1)
  L-aspartate + O2 = iminosuccinate + H2O2 [RHEA:25876]

Sub-pathway: nicotinate D-ribonucleotide from nicotinate
Step 1 of 1: nicotinate phosphoribosyltransferase (EC 6.3.4.21). Genes: pncB (E1956_07765, A0A4P7CMQ3)
  5-phospho-alpha-D-ribose 1-diphosphate + nicotinate + ATP + H2O = nicotinate beta-D-ribonucleotide + ADP + phosphate + diphosphate [RHEA:36163]

Sub-pathway: quinolinate from L-kynurenine
Step 2 of 3: kynureninase (EC 3.7.1.3). Genes: kynU (E1956_00220, A0A4P7CJF4), kynU (E1956_27335, A0A4P7D340)
  L-kynurenine + H2O = anthranilate + L-alanine + H(+) [RHEA:16813]
  3-hydroxy-L-kynurenine + H2O = 3-hydroxyanthranilate + L-alanine + H(+) [RHEA:25143]
Step 3 of 3: 3-hydroxyanthranilate 3,4-dioxygenase (EC 1.13.11.6). Genes: nbaC (E1956_27325, A0A4P7D2I7), nbaC (E1956_31140, A0A4V1B058)
  3-hydroxyanthranilate + O2 = (2Z,4Z)-2-amino-3-carboxymuconate 6-semialdehyde [RHEA:17953]

Sub-pathway: quinolinate from iminoaspartate
Step 1 of 1: quinolinate synthase (EC 2.5.1.72). Genes: nadA (E1956_06515, A0A4P7CRH6)
  iminosuccinate + dihydroxyacetone phosphate = quinolinate + phosphate + 2 H2O + H(+) [RHEA:25888]

Sub-pathway: nicotinate D-ribonucleotide from quinolinate
Step 1 of 1: nicotinate-nucleotide diphosphorylase (carboxylating) (EC 2.4.2.19). Genes: E1956_06520 (A0A4P7CM50)
  nicotinate beta-D-ribonucleotide + CO2 + diphosphate = quinolinate + 5-phospho-alpha-D-ribose 1-diphosphate + 2 H(+) [RHEA:12733]

Sub-pathway: deamido-NAD(+) from nicotinate D-ribonucleotide
Step 1 of 1: nicotinate-nucleotide adenylyltransferase (EC 2.7.7.18). Genes: nadD (E1956_13550, A0A4P7CTZ6)
  nicotinate beta-D-ribonucleotide + ATP + H(+) = deamido-NAD(+) + diphosphate [RHEA:22860]

Sub-pathway: NAD(+) from deamido-NAD(+) (L-Gln route)
Step 1 of 1: NAD(+) synthase (glutamine-hydrolyzing) (EC 6.3.5.1). Genes: nadE (E1956_14270, A0A4V1AZ68)
  deamido-NAD(+) + L-glutamine + ATP + H2O = L-glutamate + AMP + diphosphate + NAD(+) + H(+) [RHEA:24384]

Sub-pathway: NAD(+) from deamido-NAD(+) (ammonia route)
Step 1 of 1: NAD(+) synthase (EC 6.3.1.5). Genes: nadE (E1956_23305, A0A4P7D296)
  deamido-NAD(+) + NH4(+) + ATP = AMP + diphosphate + NAD(+) + H(+) [RHEA:21188]
